Organism: Mediterraneibacter gnavus CC55_001C. Proteins placed by automatic annotation (unreviewed entries).

Sub-pathway: L-lactaldehyde and glycerone phosphate from L-fucose
Step 1 of 3: L-fucose isomerase (EC 5.3.1.25). Genes: fucI (HMPREF1201_02379, A0A829NCZ3)
  L-fucose = L-fuculose [RHEA:17233]

Pathway: L-fucose degradation (carbohydrate degradation) in Mediterraneibacter gnavus CC55_001C.
